A KEGG organism pathway
Organism: Comamonas thiooxydans (Prokaryotes > Bacteria > Betaproteobacteria > Comamonas)
Genes are placed on KEGG's reference pathway by orthology. The organism may not use every step.

Reaction sequence 1
1) Pyruvate + Thiamin diphosphate => 2-(alpha-Hydroxyethyl)thiamine diphosphate. Pyruvate + Thiamin diphosphate <=> 2-(alpha-Hydroxyethyl)thiamine diphosphate + CO2 (R00014, EC 1.2.4.1). Catalysed by pyruvate dehydrogenase E1 component: CtCNB1_2247.
2) 2-(alpha-Hydroxyethyl)thiamine diphosphate + Enzyme N6-(lipoyl)lysine <=> [Dihydrolipoyllysine-residue acetyltransferase] S-acetyldihydrolipoyllysine + Thiamin diphosphate (R03270, EC 1.2.4.1). Catalysed by pyruvate dehydrogenase E1 component: CtCNB1_2247.
3) [Dihydrolipoyllysine-residue acetyltransferase] S-acetyldihydrolipoyllysine <=> Acetyl-CoA + Enzyme N6-(dihydrolipoyl)lysine. Acetyl-CoA + Enzyme N6-(dihydrolipoyl)lysine <=> CoA + [Dihydrolipoyllysine-residue acetyltransferase] S-acetyldihydrolipoyllysine (R02569, EC 2.3.1.12). Catalysed by pyruvate dehydrogenase E2 component (dihydrolipoyllysine-residue acetyltransferase): CtCNB1_2248.
* Alternative to steps 1-3: Pyruvate => Acetyl-CoA. Pyruvate + CoA + NAD+ <=> Acetyl-CoA + CO2 + NADH + H+ (R00209, EC 1.2.1.104). Catalysed by pyruvate dehydrogenase E1 component: CtCNB1_2247; dihydrolipoyl dehydrogenase: CtCNB1_2134, CtCNB1_2250; pyruvate dehydrogenase E2 component (dihydrolipoyllysine-residue acetyltransferase): CtCNB1_2248.
4) Enzyme N6-(dihydrolipoyl)lysine <=> Enzyme N6-(lipoyl)lysine. Enzyme N6-(dihydrolipoyl)lysine + NAD+ <=> Enzyme N6-(lipoyl)lysine + NADH + H+ (R07618, EC 1.8.1.4). Catalysed by dihydrolipoyl dehydrogenase: CtCNB1_2134, CtCNB1_2250.

Reaction sequence 2
1) Acetyl-CoA <=> Acetyl phosphate. Acetyl-CoA + Orthophosphate <=> CoA + Acetyl phosphate (R00230, EC 2.3.1.8). Catalysed by phosphate acetyltransferase: CtCNB1_3189.
2) Acetyl phosphate <=> Acetate. ATP + Acetate <=> ADP + Acetyl phosphate (R00315, EC 2.7.2.1). Catalysed by acetate kinase: CtCNB1_3188.

Reaction sequence 3
1) Phosphoenolpyruvate + CO2 => Oxaloacetate. Orthophosphate + Oxaloacetate <=> H2O + Phosphoenolpyruvate + CO2 (R00345, EC 4.1.1.31). Catalysed by phosphoenolpyruvate carboxylase: CtCNB1_3531.
2) Oxaloacetate <=> (S)-Malate. (S)-Malate + NAD+ <=> Oxaloacetate + NADH + H+ (R00342, EC 1.1.1.37). Catalysed by malate dehydrogenase: CtCNB1_3388.

Further reactions
* (S)-Malate <=> Pyruvate + CO2. (S)-Malate + NADP+ <=> Pyruvate + CO2 + NADPH + H+ (R00216, EC 1.1.1.40). Catalysed by malate dehydrogenase (oxaloacetate-decarboxylating)(NADP+): CtCNB1_3723, CtCNB1_4796.
* Pyruvate <=> Phosphoenolpyruvate. ATP + Pyruvate + H2O <=> AMP + Phosphoenolpyruvate + Orthophosphate (R00199, EC 2.7.9.2). Catalysed by pyruvate, water dikinase: CtCNB1_1187.
* Phosphoenolpyruvate => Pyruvate. ATP + Pyruvate <=> ADP + Phosphoenolpyruvate (R00200, EC 2.7.1.40). Catalysed by pyruvate kinase: CtCNB1_4626.
* Acetate <=> Acetyl adenylate. ATP + Acetate <=> Diphosphate + Acetyl adenylate (R00316, EC 6.2.1.1). Catalysed by acetyl-CoA synthetase: CtCNB1_1397.
* Acetyl adenylate <=> Acetyl-CoA. Acetyl adenylate + CoA <=> AMP + Acetyl-CoA (R00236, EC 6.2.1.1). Catalysed by acetyl-CoA synthetase: CtCNB1_1397.
* Acetyl-CoA => Acetoacetyl-CoA. 2 Acetyl-CoA <=> CoA + Acetoacetyl-CoA (R00238, EC 2.3.1.9). Catalysed by acetyl-CoA C-acetyltransferase: CtCNB1_0030, CtCNB1_0487, CtCNB1_1296, CtCNB1_2056, CtCNB1_2351.
* Acetyl-CoA => (S)-Malate. (S)-Malate + CoA <=> Acetyl-CoA + H2O + Glyoxylate (R00472, EC 2.3.3.9). Catalysed by malate synthase: CtCNB1_4550.
* Acetate <=> Acetyl-CoA. Succinyl-CoA + Acetate <=> Acetyl-CoA + Succinate (R10343, EC 2.8.3.18). Catalysed by succinyl-CoA:acetate CoA-transferase: CtCNB1_0090, CtCNB1_0236.
* Acetyl-CoA => Malonyl-CoA. ATP + Acetyl-CoA + HCO3- <=> ADP + Orthophosphate + Malonyl-CoA (R00742, EC 6.4.1.2). Catalysed by acetyl-CoA carboxylase, biotin carboxylase subunit: CtCNB1_4088; acetyl-CoA carboxylase carboxyl transferase subunit alpha: CtCNB1_1204; acetyl-CoA carboxylase carboxyl transferase subunit beta: CtCNB1_0998; acetyl-CoA carboxylase biotin carboxyl carrier protein: CtCNB1_4089; acetyl-CoA/propionyl-CoA/long-chain acyl-CoA carboxylase, biotin carboxylase, biotin carboxyl carrier protein: CtCNB1_0569.
* Acetyl-CoA => alpha-Isopropylmalate. alpha-Isopropylmalate + CoA <=> Acetyl-CoA + 3-Methyl-2-oxobutanoic acid + H2O (R01213, EC 2.3.3.13). Catalysed by 2-isopropylmalate synthase: CtCNB1_1662, CtCNB1_1663, CtCNB1_2090.
* (R)-Lactate => Pyruvate. (R)-Lactate + 2 Ferricytochrome c <=> Pyruvate + 2 Ferrocytochrome c + 2 H+ (R00197, EC 1.1.2.4). Catalysed by D-lactate dehydrogenase (cytochrome): CtCNB1_0054.
* Phosphoenolpyruvate => Pyruvate. Nucleoside triphosphate + Pyruvate <=> NDP + Phosphoenolpyruvate (R02320, EC 2.7.1.40). Catalysed by pyruvate kinase: CtCNB1_4626.
* Oxaloacetate <=> Phosphoenolpyruvate. GTP + Oxaloacetate <=> GDP + Phosphoenolpyruvate + CO2 (R00431, EC 4.1.1.32). Catalysed by phosphoenolpyruvate carboxykinase (GTP): CtCNB1_0071.
* Oxaloacetate <=> Phosphoenolpyruvate. ITP + Oxaloacetate <=> IDP + Phosphoenolpyruvate + CO2 (R00726, EC 4.1.1.32). Catalysed by phosphoenolpyruvate carboxykinase (GTP): CtCNB1_0071.
* (S)-Malate <=> Fumarate. (S)-Malate <=> Fumarate + H2O (R01082, EC 4.2.1.2). Catalysed by fumarate hydratase, class I: CtCNB1_1380; fumarate hydratase, class II: CtCNB1_1382.
* (S)-Malate <=> Oxaloacetate. (S)-Malate + FAD <=> Oxaloacetate + FADH2 (R01257, EC 1.1.5.4). Catalysed by malate dehydrogenase (quinone): CtCNB1_3636.
* (S)-Lactate => Pyruvate. (S)-Lactate + 2 Ferricytochrome c <=> Pyruvate + 2 Ferrocytochrome c + 2 H+ (R00196, EC 1.1.2.3). Catalysed by L-lactate dehydrogenase (cytochrome): CtCNB1_0943, CtCNB1_0948, CtCNB1_3085, CtCNB1_3675.
* Acetaldehyde <=> Acetyl-CoA. Acetaldehyde + CoA + NAD+ <=> Acetyl-CoA + NADH + H+ (R00228, EC 1.2.1.10). Catalysed by acetaldehyde/propanal dehydrogenase: CtCNB1_1352, CtCNB1_3148.
* Acetaldehyde <=> Acetate. Acetaldehyde + NAD+ + H2O <=> Acetate + NADH + H+ (R00710, EC 1.2.1.3). Catalysed by aldehyde dehydrogenase (NAD+): CtCNB1_0198.
* Ethanol <=> Acetaldehyde. Ethanol + NAD+ <=> Acetaldehyde + NADH + H+ (R00754, EC 1.1.1.1). Catalysed by S-(hydroxymethyl)glutathione dehydrogenase / alcohol dehydrogenase: CtCNB1_3405; alcohol dehydrogenase, propanol-preferring: CtCNB1_4266.
* (R)-S-Lactoylglutathione => (R)-Lactate. (R)-S-Lactoylglutathione + H2O <=> Glutathione + (R)-Lactate (R01736, EC 3.1.2.6). Catalysed by hydroxyacylglutathione hydrolase: CtCNB1_0256, CtCNB1_1634.
* (R)-Lactaldehyde <=> Methylglyoxal. (R)-Lactaldehyde + NAD+ <=> Methylglyoxal + NADH + H+ (R02527, EC 1.1.1.79). Catalysed by glyoxylate/hydroxypyruvate reductase: CtCNB1_0508, CtCNB1_3749.
* Methylglyoxal => (R)-Lactate. (R)-Lactate <=> Methylglyoxal + H2O (R09796, EC 4.2.1.130). Catalysed by D-lactate dehydratase / protein deglycase: CtCNB1_2595.
* (R)-S-Lactoylglutathione <=> Methylglyoxal. (R)-S-Lactoylglutathione <=> Glutathione + Methylglyoxal (R02530, EC 4.4.1.5). Catalysed by lactoylglutathione lyase: CtCNB1_2303, CtCNB1_2321.

Other genes on the map
* CtCNB1_1419: D-isomer specific 2-hydroxyacid dehydrogenase [K00090; EC 1.1.1.79, 1.1.1.81, 1.1.1.215]

Compounds on the reference map, across all species
Pyruvate; Acetyl-CoA; Acetate; Oxaloacetate; Succinate; Formate; Thiamin diphosphate; Phosphoenolpyruvate; Malonyl-CoA; Acetaldehyde; Fumarate; (S)-Malate; (S)-Lactate; Acetyl phosphate; (R)-Lactate; Acetoacetyl-CoA; (S)-Lactaldehyde; Ethanol; Methylglyoxal; (R)-Lactaldehyde; (R)-2-Hydroxybutane-1,2,4-tricarboxylate; (R)-2-Ethylmalate; alpha-Isopropylmalate; Acetylenedicarboxylate; (R)-S-Lactoylglutathione; 2-Hydroxyethylenedicarboxylate; 2-(alpha-Hydroxyethyl)thiamine diphosphate; Acetyl adenylate; 2-Propylmalate; Enzyme N6-(lipoyl)lysine; Enzyme N6-(dihydrolipoyl)lysine; [Dihydrolipoyllysine-residue acetyltransferase] S-acetyldihydrolipoyllysine

This pathway is Pyruvate metabolism - Comamonas thiooxydans.
KEGG pathway ctt00620
Class: Metabolism > Carbohydrate metabolism

Modules complete in this genome
* Phosphate acetyltransferase-acetate kinase pathway, acetyl-CoA => acetate (M00579)
* CAM (Crassulacean acid metabolism), dark (M00168)
* Pyruvate oxidation, pyruvate => acetyl-CoA (M00307)

Related pathways
* Glycolysis / Gluconeogenesis; Citrate cycle (TCA cycle); Fatty acid biosynthesis; Alanine, aspartate and glutamate metabolism; Glycine, serine and threonine metabolism; Valine, leucine and isoleucine biosynthesis; Lysine biosynthesis; Glyoxylate and dicarboxylate metabolism; Propanoate metabolism; Butanoate metabolism; Nicotinate and nicotinamide metabolism
